Photosynthesis > photophosphorylation > cytochrome b6/f complex > apocytochrome b component PetB
Pisum sativum, MapMan bin assignment (PLAZA 5.0)

Identifier: 1.1.2.2
Parent bin: Photosynthesis > photophosphorylation > cytochrome b6/f complex

Genes assigned to this bin (3):
- Psat0s7142g0160
- Psat6g181560
- Psat6g181600
